EML4 and NUDC in mitotic spindle formation

Organism: Gallus gallus
Source: Reactome R-GGA-9648025; GO: mitotic spindle organization (GO:0007052)

Inferred computationally, by protein orthology, from the curated human pathway; names of forms and residue numbers follow that pathway's proteins.

Parent pathway: Mitotic Prometaphase

References, PMID: 25740311, 17625570, 25789526, 31409757, 17196341, 16890222

Steps in order:

Step 1. EML4 trimerizes
3 EML4 => EML4 homotrimer
Takes place in: cytosol
Where:
  EML4 homotrimer = complex of 3 EML4
References, PMID: 25740311
Next: step 2, step 4

Step 2. NEK6 and NEK7 phosphorylate EML4
6 ATP + EML4 homotrimer => 6 ADP + p-S,T-EML4 homotrimer
Takes place in: cytosol
Enzyme or catalyst: p-3S,2T-NEK9: p-S206-NEK6/ p-S195-NEK7, protein serine/threonine kinase activity (active unit: p-S206-NEK6/p-S195-NEK7) (EC 2.7.11.-)
Where:
  p-S,T-EML4 homotrimer = complex of 3 p-S,T-EML4
  p-S,T-EML4: with O-phospho-L-serine, O-phospho-L-threonine
  p-3S,2T-NEK9: p-S206-NEK6/ p-S195-NEK7 = complex of p-S206-NEK6/p-S195-NEK7, p-3S,2T-NEK9
  p-S206-NEK6/p-S195-NEK7 = any of p-S206-NEK6, p-S195-NEK7
  p-S206-NEK6: with O-phospho-L-serine at 206
  p-S195-NEK7: with O-phospho-L-serine at 195
  p-3S,2T-NEK9 = complex of 2 phospho-NEK9 {O-phospho-L-serine at 29, O-phospho-L-threonine at 210, O-phospho-L-threonine at 333, O-phospho-L-serine at 750, O-phospho-L-serine at 869}
References, PMID: 31409757, 16890222
Follows, from another pathway: NEK9 phosphorylates NEK6/NEK7 (in Activation of NIMA Kinases NEK9, NEK6, NEK7)

Step 3. PLK1 phosphorylates NUDC
2 ATP [cytosol] + NUDC [nucleoplasm] => 2 ADP [cytosol] + phospho-NUDC [cytosol]
Enzyme or catalyst: phospho-PLK1 [cytosol], protein serine/threonine kinase activity (EC 2.7.11.-)
Where:
  phospho-NUDC: with O-phospho-L-serine at 274, O-phospho-L-serine at 326
  phospho-PLK1: with O-phospho-L-threonine at 210
References, PMID: 24069238, 12852857, 12679384
Follows, from another pathway: PLK1 phosphorylates BORA (in Regulation of PLK1 Activity at G2/M Transition)
Next: step 4

Step 4. EML4 recruits NUDC to mitotic spindle
phospho-NUDC [cytosol] + Microtubule-bound kinetochore [cytosol] + EML4 homotrimer [cytosol] => p-S274,S326-NUDC:EML4 homotrimer:Microtubule-bound kinetochore [spindle]
Where:
  Microtubule-bound kinetochore = complex of 15 Microtubule, Kinetochore
  Microtubule = complex of 13 Microtubule protofilament
  Kinetochore = complex of KIF2A, RZZ complex, CDC20 (RCJMB04_30l16), CLASP1, KIF2B (KIF2A), CLASP2, BUB1, CENPF, LOC424111, PAFAH1B1, SGO1, LOC776067, SKA2P1, RCC2, PP2A, RPS27, KIF2C, KMN network, Chromosome passenger complex, Dynein complex, RANGAP1, PPP1CC, SKA1, Mitotic checkpoint complex, MAD1L1, Ghost homologue of MAPRE1, XPO1, CKAP5, CLIP1, NDE1, Ghost homologue of CENPA, NDEL1, PLK1, KIF18A, CCAN network, CENPE, AHCTF1, NUDC, Ghost homologue of TAOK1, INCENPL, SPDL1, Nup107-160 complex, Ghost homologue of B9D2, ERCC6L
  RZZ complex = complex of ZW10, KNTC1, ZWILCH
  PP2A = complex of Ghost homologue of PP2A-subunit A, PP2A regulatory subunit B56, PP2A-catalytic subunit C
  PP2A regulatory subunit B56 = any of PPP2R5A, PPP2R5D, PPP2R5C, PPP2R5E
  PP2A-catalytic subunit C = any of PPP2CB
  KMN network = complex of KNL1:ZWINT, Mis12 complex, NDC80 complex
  KNL1:ZWINT = complex of Ghost homologue of ZWINT, KNL1
  Mis12 complex = complex of Ghost homologue of PMF1, Homologues of MIS12, Nsl1/DC31, DSN1
  Homologues of MIS12 = any of MIS12
  NDC80 complex = complex of Ghost homologue of SPC24, NUF2, Ghost homologue of SPC25, NDC80
  Chromosome passenger complex = complex of INCENPL, BIRC5, Ghost homologue of AURKB, LOC121107214
  Dynein complex = complex of 2 DICs, 2 DLCs, 2 DLIs, DHC dimer
  DICs = any of DYNC1I1, DYNC1I2
  DLCs = any of DYL2, DYNLL2
  DLIs = any of DYNC1LI2, DYNC1LI1
  DHC dimer = complex of 2 DYNC1H1
  Mitotic checkpoint complex = complex of CDC20 (RCJMB04_30l16), MAD2L1, BUB1B, BUB3
  CCAN network = complex of CENPN, CENP-(H,I, K) complex, CENPM, CENPC, CENPL, CENP-O complex, CENPT, CENPS
  CENP-(H,I, K) complex = complex of CENPK, CENPH, CENPI
  CENP-O complex = complex of CENPQ, ITGB3BP, CENPO, CENPU, CENPP
  Nup107-160 complex = complex of NUP160, NUP43, SEC13, NUP85, NUP98-5, SEH1L-1, NUP37, NUP133, NUP107
  p-S274,S326-NUDC:EML4 homotrimer:Microtubule-bound kinetochore = complex of phospho-NUDC, Microtubule-bound kinetochore, EML4 homotrimer
References, PMID: 25789526, 31409757

Participating genes (84): AHCTF1, BIRC5, BUB1, BUB1B, BUB3, CENPC, CENPE, CENPF, CENPH, CENPI, CENPK, CENPL, CENPM, CENPN, CENPO, CENPP, CENPQ, CENPS, CENPT, CENPU, CKAP5, CLASP1, CLASP2, CLIP1, DSN1, DYL2, DYNC1H1, DYNC1I1, DYNC1I2, DYNC1LI1, DYNC1LI2, DYNLL2, EML4, ERCC6L, INCENPL, ITGB3BP, KIF18A, KIF2A, KIF2C, KNL1, KNTC1, LOC121107214, LOC424111, LOC776067, MAD1L1, MAD2L1, MIS12, NDC80, NDE1, NDEL1, NEK6, NEK7, NEK9, NUDC, NUF2, NUP107, NUP133, NUP160, NUP37, NUP43, NUP85, NUP98, Nsl1/DC31, PAFAH1B1, PLK1, PPP1CC, PPP2CB, PPP2R5A, PPP2R5C, PPP2R5D, PPP2R5E, RANGAP1, RCC2, RCJMB04_30l16, RPS27, SEC13, SEH1L, SGO1, SKA1, SKA2P1, SPDL1, XPO1, ZW10, ZWILCH